A KEGG organism pathway
Organism: Paenibacillus thiaminolyticus (Prokaryotes > Bacteria > Bacilli > Paenibacillus)
Genes are placed on KEGG's reference pathway by orthology. The organism may not use every step.
Only part of this genome's gene assignments is listed here.

## Reactions
- 2-Oxo-3-hydroxy-4-phosphobutanoate <=> O-Phospho-4-hydroxy-L-threonine. O-Phospho-4-hydroxy-L-threonine + 2-Oxoglutarate <=> 2-Oxo-3-hydroxy-4-phosphobutanoate + L-Glutamate (R05085, EC 2.6.1.52). Catalysed by phosphoserine aminotransferase: serC (NDS46_22070).
- D-Ribose 5-phosphate + D-Glyceraldehyde 3-phosphate + L-Glutamine => Pyridoxal phosphate. D-Ribose 5-phosphate + D-Glyceraldehyde 3-phosphate + L-Glutamine <=> Pyridoxal phosphate + L-Glutamate + 3 H2O + Orthophosphate (R10089, EC 4.3.3.6). Catalysed by pyridoxal 5'-phosphate synthase pdxS subunit: pdxS (NDS46_00435); pyridoxal 5'-phosphate synthase pdxT subunit: pdxT (NDS46_00440).
- O-Phospho-4-hydroxy-L-threonine => 4-Hydroxy-L-threonine. O-Phospho-4-hydroxy-L-threonine + H2O <=> 4-Hydroxy-L-threonine + Orthophosphate (R05086, EC 4.2.3.1). Catalysed by threonine synthase: thrC (NDS46_07685).
- Pyridoxal => Pyridoxal phosphate. ATP + Pyridoxal <=> ADP + Pyridoxal phosphate (R00174, EC 2.7.1.35). Catalysed by pyridoxine kinase: pdxK (NDS46_01250).
- Pyridoxine => Pyridoxine phosphate. ATP + Pyridoxine <=> ADP + Pyridoxine phosphate (R01909, EC 2.7.1.35). Catalysed by pyridoxine kinase: pdxK.
- Pyridoxamine => Pyridoxamine phosphate. ATP + Pyridoxamine <=> ADP + Pyridoxamine phosphate (R02493, EC 2.7.1.35). Catalysed by pyridoxine kinase: pdxK.

Name of this pathway: Vitamin B6 metabolism - Paenibacillus thiaminolyticus
KEGG pathway pthi00750
Class: Metabolism > Metabolism of cofactors and vitamins

## Modules complete in this genome
- Pyridoxal phosphate biosynthesis, R5P + glyceraldehyde-3P + glutamine => pyridoxal-P (M00916)
